Lipoprotein biosynthesis (N-acyl transfer) in Micromonospora humi

Class: Protein modification. Proteins placed by automatic annotation (unreviewed entries).

Member: apolipoprotein N-acyltransferase (EC 2.3.1.269). Genes: lnt (GA0070213_102195, A0A1C5H2B1)
  N-terminal S-1,2-diacyl-sn-glyceryl-L-cysteinyl-[lipoprotein] + a glycerophospholipid = N-acyl-S-1,2-diacyl-sn-glyceryl-L-cysteinyl-[lipoprotein] + a 2-acyl-sn-glycero-3-phospholipid + H(+) [RHEA:48228]
